A KEGG organism pathway
Organism: Rathayibacter tanaceti (Prokaryotes > Bacteria > Actinomycetota > Rathayibacter)
Genes are placed on KEGG's reference pathway by orthology. The organism may not use every step.
Only part of this genome's gene assignments is listed here.

## Reaction sequence 1 (genes listed for only part of it)
1) L-Glutamate => 4-Aminobutanoate. Reaction R00261.
2) 4-Aminobutanoate <=> Succinate semialdehyde. 4-Aminobutanoate + 2-Oxoglutarate <=> Succinate semialdehyde + L-Glutamate (R01648, EC 2.6.1.19). Catalysed by 4-aminobutyrate aminotransferase / (S)-3-amino-2-methylpropionate transaminase / 5-aminovalerate transaminase: GSU10_09395, gabT (GSU10_09410).
3) Succinate semialdehyde => Succinate. Succinate semialdehyde + NAD+ + H2O <=> Succinate + NADH + H+ (R00713, EC 1.2.1.16). Catalysed by succinate-semialdehyde dehydrogenase / glutarate-semialdehyde dehydrogenase: GSU10_13380. Alternatively: Succinate semialdehyde + NADP+ + H2O <=> Succinate + NADPH + H+ (R00714, EC 1.2.1.16, 1.2.1.79). Catalysed by succinate-semialdehyde dehydrogenase / glutarate-semialdehyde dehydrogenase: GSU10_13380.

## Further reactions
L-Glutamate <=> Ammonia + 2-Oxoglutarate. L-Glutamate + NADP+ + H2O <=> 2-Oxoglutarate + Ammonia + NADPH + H+ (R00248, EC 1.4.1.13). Catalysed by glutamate synthase (NADPH) large chain: gltB (GSU10_06990); glutamate synthase (NADPH) small chain: gltD (GSU10_06995).
L-Glutamine + 2-Oxoglutarate => L-Glutamate. 2 L-Glutamate + NADP+ <=> L-Glutamine + 2-Oxoglutarate + NADPH + H+ (R00114, EC 1.4.1.13). Catalysed by glutamate synthase (NADPH) large chain: gltB; glutamate synthase (NADPH) small chain: gltD.
L-Glutamate => L-Glutamine. ATP + L-Glutamate + Ammonia <=> ADP + Orthophosphate + L-Glutamine (R00253, EC 6.3.1.2). Catalysed by glutamine synthetase: glnA (GSU10_07725), GSU10_07735.
L-Glutamine => Ammonia + L-Glutamate. L-Glutamine + H2O <=> L-Glutamate + Ammonia (R00256, EC 3.5.1.2, 6.3.5.5). Catalysed by carbamoyl-phosphate synthase large subunit: carB (GSU10_06890); carbamoyl-phosphate synthase small subunit: carA (GSU10_06885); phosphoribosylformylglycinamidine synthase subunit PurQ / glutaminase: purQ (GSU10_01100).
L-Glutamine => Carbamoyl phosphate. 2 ATP + L-Glutamine + HCO3- + H2O <=> 2 ADP + Orthophosphate + L-Glutamate + Carbamoyl phosphate (R00575, EC 6.3.5.5). Catalysed by carbamoyl-phosphate synthase large subunit: carB; carbamoyl-phosphate synthase small subunit: carA.
L-Glutamine => D-Glucosamine 6-phosphate. L-Glutamine + D-Fructose 6-phosphate <=> L-Glutamate + D-Glucosamine 6-phosphate (R00768, EC 2.6.1.16). Catalysed by glutamine---fructose-6-phosphate transaminase (isomerizing): glmS (GSU10_11845).
L-Glutamine => 5-Phosphoribosylamine. 5-Phosphoribosylamine + Diphosphate + L-Glutamate <=> L-Glutamine + 5-Phospho-alpha-D-ribose 1-diphosphate + H2O (R01072, EC 2.4.2.14). Catalysed by amidophosphoribosyltransferase: purF (GSU10_01325).
Pyruvate => L-Alanine. L-Alanine + NAD+ + H2O <=> Pyruvate + Ammonia + NADH + H+ (R00396, EC 1.4.1.1). Catalysed by alanine dehydrogenase: ald (GSU10_06195).
L-Aspartate <=> Oxaloacetate. L-Aspartate + 2-Oxoglutarate <=> Oxaloacetate + L-Glutamate (R00355, EC 2.6.1.1). Catalysed by aspartate aminotransferase: GSU10_03145.
L-Aspartate => Oxaloacetate. L-Aspartate + H2O + Oxygen <=> Oxaloacetate + Ammonia + Hydrogen peroxide (R00357, EC 1.4.3.16). Catalysed by L-aspartate oxidase: nadB (GSU10_09820).
N6-(1,2-Dicarboxyethyl)-AMP => Fumarate. N6-(1,2-Dicarboxyethyl)-AMP <=> Fumarate + AMP (R01083, EC 4.3.2.2). Catalysed by adenylosuccinate lyase: purB (GSU10_13705).
L-Aspartate => N-Carbamoyl-L-aspartate. Carbamoyl phosphate + L-Aspartate <=> Orthophosphate + N-Carbamoyl-L-aspartate (R01397, EC 2.1.3.2). Catalysed by aspartate carbamoyltransferase catalytic subunit: GSU10_06870.
L-Aspartate => N-(L-Arginino)succinate. ATP + L-Citrulline + L-Aspartate <=> AMP + Diphosphate + N-(L-Arginino)succinate (R01954, EC 6.3.4.5). Catalysed by argininosuccinate synthase: argG (GSU10_06050).
N-(L-Arginino)succinate => Fumarate. N-(L-Arginino)succinate <=> Fumarate + L-Arginine (R01086, EC 4.3.2.1). Catalysed by argininosuccinate lyase: argH (GSU10_05785).

Name of this pathway: Alanine, aspartate and glutamate metabolism - Rathayibacter tanaceti
KEGG pathway rte00250
Class: Metabolism > Amino acid metabolism
